L-proline degradation into L-glutamate in Streptomyces marianii

Class: Amino-acid degradation. Proteins placed by automatic annotation (unreviewed entries).

Sub-pathway: L-glutamate from L-proline
Step 1 of 2: proline dehydrogenase (EC 1.5.5.2). Genes: FEF34_10880 (A0A5R9E0Y2)
  L-proline + a quinone = (S)-1-pyrroline-5-carboxylate + a quinol + H(+) [RHEA:23784]
Step 2 of 2: L-glutamate gamma-semialdehyde dehydrogenase (EC 1.2.1.88). Genes: pruA (FEF34_10875, A0A5R9E2G4)
  L-glutamate 5-semialdehyde + NAD(+) + H2O = L-glutamate + NADH + 2 H(+) [RHEA:30235]
